Organism: Parapedobacter composti. Proteins placed by automatic annotation (unreviewed entries).

Sub-pathway: IMP from 5-formamido-1-(5-phospho-D-ribosyl)imidazole-4-carboxamide
Step 1 of 1: IMP cyclohydrolase (EC 3.5.4.10); phosphoribosylaminoimidazolecarboxamide formyltransferase (EC 2.1.2.3). Genes: purH (SAMN05421747_104122, A0A1I1GCS6)
  IMP + H2O = 5-formamido-1-(5-phospho-D-ribosyl)imidazole-4-carboxamide [RHEA:18445]
  (6R)-10-formyltetrahydrofolate + 5-amino-1-(5-phospho-beta-D-ribosyl)imidazole-4-carboxamide = 5-formamido-1-(5-phospho-D-ribosyl)imidazole-4-carboxamide + (6S)-5,6,7,8-tetrahydrofolate [RHEA:22192]

Sub-pathway: N(1)-(5-phospho-D-ribosyl)glycinamide from 5-phospho-alpha-D-ribose 1-diphosphate
Step 2 of 2: phosphoribosylamine--glycine ligase (EC 6.3.4.13). Genes: purD (SAMN05421747_110113, A0A1I1J7J7)
  5-phospho-beta-D-ribosylamine + glycine + ATP = N(1)-(5-phospho-beta-D-ribosyl)glycinamide + ADP + phosphate + H(+) [RHEA:17453]

Sub-pathway: N(2)-formyl-N(1)-(5-phospho-D-ribosyl)glycinamide from N(1)-(5-phospho-D-ribosyl)glycinamide (10-formyl THF route)
Step 1 of 1: phosphoribosylglycinamide formyltransferase 1 (EC 2.1.2.2). Genes: purN (SAMN05421747_104121, A0A1I1GK35)
  N(1)-(5-phospho-beta-D-ribosyl)glycinamide + (6R)-10-formyltetrahydrofolate = N(2)-formyl-N(1)-(5-phospho-beta-D-ribosyl)glycinamide + (6S)-5,6,7,8-tetrahydrofolate + H(+) [RHEA:15053]

Sub-pathway: 5-amino-1-(5-phospho-D-ribosyl)imidazole from N(2)-formyl-N(1)-(5-phospho-D-ribosyl)glycinamide
Step 1 of 2: phosphoribosylformylglycinamidine synthase (EC 6.3.5.3). Genes: purL (SAMN05421747_101189, A0A1I1DYI1)
  N(2)-formyl-N(1)-(5-phospho-beta-D-ribosyl)glycinamide + L-glutamine + ATP + H2O = 2-formamido-N(1)-(5-O-phospho-beta-D-ribosyl)acetamidine + L-glutamate + ADP + phosphate + H(+) [RHEA:17129]
Step 2 of 2: phosphoribosylformylglycinamidine cyclo-ligase (EC 6.3.3.1). Genes: SAMN05421747_11227 (A0A1I1JQV1)
  2-formamido-N(1)-(5-O-phospho-beta-D-ribosyl)acetamidine + ATP = 5-amino-1-(5-phospho-beta-D-ribosyl)imidazole + ADP + phosphate + H(+) [RHEA:23032]

Sub-pathway: 5-amino-1-(5-phospho-D-ribosyl)imidazole-4-carboxylate from 5-amino-1-(5-phospho-D-ribosyl)imidazole (N5-CAIR route)
Step 1 of 2: 5-(carboxyamino)imidazole ribonucleotide synthase (EC 6.3.4.18). Genes: purK (SAMN05421747_101177, A0A1I1DZI5)
  5-amino-1-(5-phospho-beta-D-ribosyl)imidazole + hydrogencarbonate + ATP = 5-carboxyamino-1-(5-phospho-D-ribosyl)imidazole + ADP + phosphate + 2 H(+) [RHEA:19317]
Step 2 of 2: 5-(carboxyamino)imidazole ribonucleotide mutase (EC 5.4.99.18). Genes: purE (SAMN05421747_101176, A0A1I1DZC8)
  5-carboxyamino-1-(5-phospho-D-ribosyl)imidazole + H(+) = 5-amino-1-(5-phospho-D-ribosyl)imidazole-4-carboxylate [RHEA:13193]

Sub-pathway: 5-amino-1-(5-phospho-D-ribosyl)imidazole-4-carboxamide from 5-amino-1-(5-phospho-D-ribosyl)imidazole-4-carboxylate
Step 1 of 2: phosphoribosylaminoimidazolesuccinocarboxamide synthase (EC 6.3.2.6). Genes: purC (SAMN05421747_101311, A0A1I1E9D6)
  5-amino-1-(5-phospho-D-ribosyl)imidazole-4-carboxylate + L-aspartate + ATP = (2S)-2-[5-amino-1-(5-phospho-beta-D-ribosyl)imidazole-4-carboxamido]succinate + ADP + phosphate + 2 H(+) [RHEA:22628]
Step 2 of 2: adenylosuccinate lyase (EC 4.3.2.2). Genes: SAMN05421747_101492 (A0A1I1EHA9)
  N(6)-(1,2-dicarboxyethyl)-AMP = fumarate + AMP [RHEA:16853]
  (2S)-2-[5-amino-1-(5-phospho-beta-D-ribosyl)imidazole-4-carboxamido]succinate = 5-amino-1-(5-phospho-beta-D-ribosyl)imidazole-4-carboxamide + fumarate [RHEA:23920]

Sub-pathway: formate from 10-formyl-5,6,7,8-tetrahydrofolate
Step 1 of 1: formyltetrahydrofolate deformylase (EC 3.5.1.10). Genes: purU (SAMN05421747_102252, A0A1I1F556)
  (6R)-10-formyltetrahydrofolate + H2O = (6S)-5,6,7,8-tetrahydrofolate + formate + H(+) [RHEA:19833]

Pathway: IMP biosynthesis via de novo pathway (purine metabolism) in Parapedobacter composti.
